Predicted complex AURKB-PYCR3
Organism: Homo sapiens
Complex Portal accession: CPX-11033

Components:
- PYCR3 (Pyrroline-5-carboxylate reductase 3, UniProt Q53H96)
- AURKB (Aurora kinase B, UniProt Q96GD4)

hu.MAP: huMAP3_09725.1
Evidence: machine learning method evidence used in automatic assertion (ECO:0008004)